# RNA biosynthesis > RNA polymerase I-dependent transcription > TFIf basal transcription factor heterodimer

Organism: Elaeis guineensis
Source: MapMan bin assignment (PLAZA 5.0)

RNA biosynthesis > RNA polymerase I-dependent transcription > TFIf basal transcription factor heterodimer > small subunit (1):
- p5.00_sc00046_p0045

RNA biosynthesis > RNA polymerase I-dependent transcription > TFIf basal transcription factor heterodimer > large subunit (1):
- p5.00_sc00035_p0120

Identifier: 15.2.5
Parent bin: RNA biosynthesis > RNA polymerase I-dependent transcription
Child terms with annotated genes: RNA biosynthesis > RNA polymerase I-dependent transcription > TFIf basal transcription factor heterodimer > small subunit (1); RNA biosynthesis > RNA polymerase I-dependent transcription > TFIf basal transcription factor heterodimer > large subunit (1)
